A KEGG organism pathway
Organism: Corynebacterium axilliensis (Prokaryotes > Bacteria > Actinomycetota > Corynebacterium)
Derived from the reference map by orthology, which does not show that the pathway is active here.
Only part of this genome's gene assignments is listed here.

[Interactions and regulation (reference wiring, genes placed by orthology)]
- Orthophosphoric monoester is linked to phnC (relation type not given).

[Genes]
- phnC (ACKFR8_01060): phosphonate transport system ATP-binding protein [K02041; EC 7.3.2.2]

The pathway described above: ABC transporters - Corynebacterium axilliensis
KEGG pathway caxi02010
Class: Environmental Information Processing > Membrane transport
